Transport, Outer Membrane Porin in Pseudorhodobacter ferrugineus DSM 5888
Subsystem of EMBL GEMs Pseudorhodobacter ferrugineus DSM 5888, a genome-scale metabolic model of Pseudorhodobacter ferrugineus DSM 5888. It holds 81 reactions and 3 genes.
The model file names no subsystems; reactions are grouped by the subsystem or pathway that their identifiers have in BiGG, VMH, KEGG or MetaCyc, so a group may be only a fragment of its pathway.

reaction | equation | compartment | EC | gene rule | PMID
(R)-Propane-1,2-diol transport via diffusion (extracellular to periplasm) | (R)-Propane-1,2-diol [extracellular space] ⇌ (R)-Propane-1,2-diol [periplasm] | several | - | - | -
23cAMP transport via diffusion (extracellular to periplasm) | 2',3'-Cyclic AMP [extracellular space] ⇌ 2',3'-Cyclic AMP [periplasm] | several | - | - | -
23cCMP transport via diffusion (extracellular to periplasm) | 2',3'-Cyclic CMP [extracellular space] ⇌ 2',3'-Cyclic CMP [periplasm] | several | - | - | -
23cGMP transport via diffusion (extracellular to periplasm) | 2',3'-Cyclic GMP [extracellular space] ⇌ 2',3'-Cyclic GMP [periplasm] | several | - | - | -
23cUMP transport via diffusion (extracellular to periplasm) | 2',3'-Cyclic UMP [extracellular space] ⇌ 2',3'-Cyclic UMP [periplasm] | several | - | - | -
3 hydroxyphenylacetic acid transport via diffusion extracellular to periplasm | 3 Hydroxyphenylacetic acid [extracellular space] ⇌ 3 Hydroxyphenylacetic acid [periplasm] | several | - | WP_028913612.1 | -
Acetate transport via diffusion (extracellular to periplasm) | Acetate [extracellular space] ⇌ Acetate [periplasm] | several | - | WP_028914115.1 | -
GlcNAc-anhMurNAc transport via diffusion (extracellular to periplasm) | N-Acetyl-D-glucosamine(anhydrous)N-Acetylmuramic acid [extracellular space] ⇌ N-Acetyl-D-glucosamine(anhydrous)N-Acetylmuramic acid [periplasm] | several | - | - | -
Arsenite transport via diffusion (extracellular to periplasm) | Arsenite [extracellular space] ⇌ Arsenite [periplasm] | several | - | - | -
L-aspartate transport via diffusion (extracellular to periplasm) | L-Aspartate [extracellular space] ⇌ L-Aspartate [periplasm] | several | - | - | -
Butanesulfonate transport via diffusion (extracellular to periplasm) | Butanesulfonate [extracellular space] ⇌ Butanesulfonate [periplasm] | several | - | WP_028914115.1 | -
Butyrate transport via diffusion (extracellular to periplasm) | Butyrate (n-C4:0) [extracellular space] ⇌ Butyrate (n-C4:0) [periplasm] | several | - | WP_028914115.1 | -
Calcium (Ca+2) transport via diffusion (extracellular to periplasm) | Calcium [extracellular space] ⇌ Calcium [periplasm] | several | 3.6.3.8 | WP_028914115.1 | -
Cadmium (Cd+2) transport via diffusion (extracellular to periplasm) | Cadmium [extracellular space] ⇌ Cadmium [periplasm] | several | - | WP_028914115.1 | -
Chloride (Cl-1) transport via diffusion (extracellular to periplasm) | Chloride [extracellular space] ⇌ Chloride [periplasm] | several | - | WP_028914115.1 | -
CO2 transport via diffusion (extracellular to periplasm) | CO2 [extracellular space] ⇌ CO2 [periplasm] | several | - | WP_028914115.1 | -
Cobalt (Co+2) transport via diffusion (extracellular to periplasm) | Co2+ [extracellular space] ⇌ Co2+ [periplasm] | several | - | WP_028914115.1 | -
Copper (Cu+2) transport via diffusion (extracellular to periplasm) | Cu2+ [extracellular space] ⇌ Cu2+ [periplasm] | several | - | WP_028914115.1 | -
Copper (Cu+1) transport via diffusion (extracellular to periplasm) | Cu+ [extracellular space] ⇌ Cu+ [periplasm] | several | - | WP_028914115.1 | -
Cytidine transport via diffusion (extracellular to periplasm) | Cytidine [extracellular space] ⇌ Cytidine [periplasm] | several | - | - | -
D-Alanine transport via diffusion (extracellular to periplasm) | D-Alanine [extracellular space] ⇌ D-Alanine [periplasm] | several | - | - | -
D-arabinose transport via diffusion (extracellular to periplasm) | D Arabinose [extracellular space] ⇌ D Arabinose [periplasm] | several | - | WP_028913612.1 | -
Decanoate transport via diffusion (extracellular to periplasm) | Decanoate (n-C10:0) [extracellular space] ⇌ Decanoate (n-C10:0) [periplasm] | several | - | - | -
D-lactate transport via diffusion (extracellular to periplasm) | D-Lactate [extracellular space] ⇌ D-Lactate [periplasm] | several | - | - | -
Ethanesulfonate transport via diffusion (extracellular to periplasm) | Ethanesulfonate [extracellular space] ⇌ Ethanesulfonate [periplasm] | several | - | WP_028914115.1 | -
Ethanol transport via diffusion (extracellular to periplasm) | Ethanol [extracellular space] ⇌ Ethanol [periplasm] | several | - | WP_028914115.1 | -
Iron (II) transport via diffusion (extracellular to periplasm) | Fe2+ [extracellular space] ⇌ Fe2+ [periplasm] | several | - | WP_028914115.1 | -
Iron (III) transport via diffusion (extracellular to periplasm) | Fe3+ [extracellular space] ⇌ Fe3+ [periplasm] | several | - | WP_028914115.1 | -
Formate transport via diffusion (extracellular to periplasm) | Formate [extracellular space] ⇌ Formate [periplasm] | several | - | WP_028914115.1 | -
D-fructose transport via diffusion (extracellular to periplasm) | D-Fructose [extracellular space] ⇌ D-Fructose [periplasm] | several | - | - | -
Glycero-3-phosphoethanolamine transport via diffusion (extracellular to periplasm) | Sn-Glycero-3-phosphoethanolamine [extracellular space] ⇌ Sn-Glycero-3-phosphoethanolamine [periplasm] | several | - | - | -
L-galactonate transport via diffusion (extracellular to periplasm) | L-Galactonate [extracellular space] ⇌ L-Galactonate [periplasm] | several | - | - | -
Glucose transport via diffusion (extracellular to periplasm) | D-Glucose [extracellular space] ⇌ D-Glucose [periplasm] | several | - | - | -
D-glucuronat transport via diffusion (extracellular to periplasm) | D-Glucuronate [extracellular space] ⇌ D-Glucuronate [periplasm] | several | - | WP_028914115.1 | -
L-glutamate transport via diffusion (extracellular to periplasm) | L-Glutamate [extracellular space] ⇌ L-Glutamate [periplasm] | several | - | - | -
Glycine betaine transport via diffusion (extracellular to periplasm) | Glycine betaine [extracellular space] ⇌ Glycine betaine [periplasm] | several | - | - | -
Glycerol-3-phosphate transport via diffusion (extracellular to periplasm) | Glycerol 3-phosphate [extracellular space] ⇌ Glycerol 3-phosphate [periplasm] | several | - | - | -
Glycerol transport via diffusion (extracellular to periplasm) | Glycerol [extracellular space] ⇌ Glycerol [periplasm] | several | - | WP_028914115.1 | -
Glycine transport via diffusion (extracellular to periplasm) | Glycine [extracellular space] ⇌ Glycine [periplasm] | several | - | - | -
Guanosine transport via diffusion (extracellular to periplasm) | Guanosine [extracellular space] ⇌ Guanosine [periplasm] | several | - | - | -
Glutathione transport via diffusion (extracellular to periplasm) | Reduced glutathione [extracellular space] ⇌ Reduced glutathione [periplasm] | several | - | - | -
H2O transport via diffusion (extracellular to periplasm) | H2O [extracellular space] ⇌ H2O [periplasm] | several | - | WP_022703992.1 or WP_028914115.1 (can also be spontaneous) | -
H2s transport via diffusion (extracellular to periplasm) | Hydrogen sulfide [extracellular space] ⇌ Hydrogen sulfide [periplasm] | several | - | - | -
Hydrogen transport via diffusion (extracellular to periplasm) | H2 [extracellular space] ⇌ H2 [periplasm] | several | - | WP_028914115.1 | -
Mercury (Hg+2) transport via diffusion (extracellular to periplasm) | Hg2+ [extracellular space] ⇌ Hg2+ [periplasm] | several | - | - | -
Proton transport via diffusion (extracellular to periplasm) | H+ [extracellular space] ⇌ H+ [periplasm] | several | - | WP_028914115.1 | -
Hypoxanthine transport via diffusion (extracellular to periplasm) | Hypoxanthine [extracellular space] ⇌ Hypoxanthine [periplasm] | several | - | WP_028914115.1 | -
L-isoleucine transport via diffusion (extracellular to periplasm) | L-Isoleucine [extracellular space] ⇌ L-Isoleucine [periplasm] | several | - | WP_028914115.1 | -
Isethionate transport via diffusion (extracellular to periplasm) | Isethionic acid [extracellular space] ⇌ Isethionic acid [periplasm] | several | - | WP_028914115.1 | -
Potassium transport via diffusion (extracellular to periplasm) | Potassium [extracellular space] ⇌ Potassium [periplasm] | several | - | WP_028914115.1 | -
L-leucine transport via diffusion (extracellular to periplasm) | L-Leucine [extracellular space] ⇌ L-Leucine [periplasm] | several | - | WP_028914115.1 | -
L-lysine transport via diffusion (extracellular to periplasm) | L-Lysine [extracellular space] ⇌ L-Lysine [periplasm] | several | - | WP_028914115.1 | -
Melibiose transport via diffusion (extracellular to periplasm) | Melibiose [extracellular space] ⇌ Melibiose [periplasm] | several | - | - | -
Methanol transport via diffusion (extracellular to periplasm) | Methanol [extracellular space] ⇌ Methanol [periplasm] | several | - | WP_028914115.1 | -
L-methionine transport via diffusion (extracellular to periplasm) | L-Methionine [extracellular space] ⇌ L-Methionine [periplasm] | several | - | - | -
Magnesium (Mg+2) transport via diffusion (extracellular to periplasm) | Magnesium [extracellular space] ⇌ Magnesium [periplasm] | several | - | WP_028914115.1 | -
Manganese (Mn+2) transport via diffusion (extracellular to periplasm) | Mn2+ [extracellular space] ⇌ Mn2+ [periplasm] | several | - | WP_028914115.1 | -
Molybdate transport via diffusion (extracellular to periplasm) | Molybdate [extracellular space] ⇌ Molybdate [periplasm] | several | - | WP_028914115.1 | -
Sodium transport via diffusion (extracellular to periplasm) | Sodium [extracellular space] ⇌ Sodium [periplasm] | several | - | WP_028914115.1 | -
Ammonia transport via diffusion (extracellular to periplasm) | Ammonium [extracellular space] ⇌ Ammonium [periplasm] | several | - | WP_028914115.1 (can also be spontaneous) | -
Nickel transport via diffusion (extracellular to periplasm) | Nickel [extracellular space] ⇌ Nickel [periplasm] | several | - | WP_028914115.1 | -
NMN transport via diffusion (extracellular to periplasm) | NMN [extracellular space] ⇌ NMN [periplasm] | several | - | - | -
Nitrite transport via diffusion (extracellular to periplasm) | Nitrite [extracellular space] ⇌ Nitrite [periplasm] | several | - | WP_028914115.1 | -
Nitrate transport via diffusion (extracellular to periplasm) | Nitrate [extracellular space] ⇌ Nitrate [periplasm] | several | - | WP_028914115.1 | -
Octanoate transport via diffusion (extracellular to periplasm) | Octanoate (n-C8:0) [extracellular space] ⇌ Octanoate (n-C8:0) [periplasm] | several | - | - | -
Ornithine transport via diffusion (extracellular to periplasm) | Ornithine [extracellular space] ⇌ Ornithine [periplasm] | several | - | - | -
Phosphate transport via diffusion (extracellular to periplasm) | Phosphate [extracellular space] ⇌ Phosphate [periplasm] | several | - | WP_028914115.1 | -
Propionate transport via diffusion | Propionate (n-C3:0) [extracellular space] ⇌ Propionate (n-C3:0) [periplasm] | several | - | WP_028914115.1 | -
L-Prolinylglycine transport via diffusion (extracellular to periplasm) | L-Prolinylglycine [extracellular space] ⇌ L-Prolinylglycine [periplasm] | several | - | - | -
Pyruvate transport via diffusion (extracellular to periplasm) | Pyruvate [extracellular space] ⇌ Pyruvate [periplasm] | several | - | WP_028914115.1 | -
Raffinose transport transport via diffusion extracellular to periplasm | Raffinose [extracellular space] ⇌ Raffinose [periplasm] | several | - | WP_028913612.1 | -
Ribose transport via diffusion (extracellular to periplasm) | D-Ribose [extracellular space] ⇌ D-Ribose [periplasm] | several | - | - | -
Sulfite transport via diffusion (extracellular to periplasm) | Sulfite [extracellular space] ⇌ Sulfite [periplasm] | several | - | WP_028914115.1 | -
Sulfate transport via diffusion (extracellular to periplasm) | Sulfate [extracellular space] ⇌ Sulfate [periplasm] | several | - | WP_028914115.1 | -
Sucrose transport transport via diffusion (extracellular to periplasm) | Sucrose [extracellular space] ⇌ Sucrose [periplasm] | several | - | - | -
Sulfoaceate transport via diffusion (extracellular to periplasm) | Sulfoacetate [extracellular space] ⇌ Sulfoacetate [periplasm] | several | - | WP_028914115.1 | -
Taurine transport via diffusion (extracellular to periplasm) | Taurine [extracellular space] ⇌ Taurine [periplasm] | several | - | WP_028914115.1 | -
L-threonine transport via diffusion (extracellular to periplasm) | L-Threonine [extracellular space] ⇌ L-Threonine [periplasm] | several | - | - | -
Thiosulfate transport via diffusion (extracellular to periplasm) | Thiosulfate [extracellular space] ⇌ Thiosulfate [periplasm] | several | - | WP_028914115.1 | -
L-valine transport via diffusion (extracellular to periplasm) | L-Valine [extracellular space] ⇌ L-Valine [periplasm] | several | - | WP_028914115.1 | -
Zinc (Zn+2) transport via diffusion (extracellular to periplasm) | Zinc [extracellular space] ⇌ Zinc [periplasm] | several | - | WP_028914115.1 | -

Genes: WP_028913612.1, WP_028914115.1, WP_022703992.1